# Cell cycle organisation > mitosis and meiosis > meiotic recombination > DNA strand exchange > RPA presynaptic filament assembly factor complex

Organism: Zoysia japonica ssp. nagirizaki
Source: MapMan bin assignment (PLAZA 5.0)

Cell cycle organisation > mitosis and meiosis > meiotic recombination > DNA strand exchange > RPA presynaptic filament assembly factor complex > component RPA1 (2):
- Zjn_sc00002.1.g10350.1.sm.mkhc
- Zjn_sc00007.1.g03130.1.sm.mkhc

Cell cycle organisation > mitosis and meiosis > meiotic recombination > DNA strand exchange > RPA presynaptic filament assembly factor complex > component RPA2 (1):
- Zjn_sc00007.1.g00210.1.sm.mk

Cell cycle organisation > mitosis and meiosis > meiotic recombination > DNA strand exchange > RPA presynaptic filament assembly factor complex > component RPA3 (3):
Zjn_sc00005.1.g08910.1.sm.mkhc, Zjn_sc00019.1.g02320.1.am.mk, Zjn_sc00043.1.g01770.1.sm.mkhc

Identifier: 13.3.5.4.4
Parent bin: Cell cycle organisation > mitosis and meiosis > meiotic recombination > DNA strand exchange
Child terms with annotated genes: Cell cycle organisation > mitosis and meiosis > meiotic recombination > DNA strand exchange > RPA presynaptic filament assembly factor complex > component RPA1 (2); Cell cycle organisation > mitosis and meiosis > meiotic recombination > DNA strand exchange > RPA presynaptic filament assembly factor complex > component RPA2 (1); Cell cycle organisation > mitosis and meiosis > meiotic recombination > DNA strand exchange > RPA presynaptic filament assembly factor complex > component RPA3 (3)
